A KEGG organism pathway
Organism: Methylococcus capsulatus (Prokaryotes > Bacteria > other Gammaproteobacteria > Methylococcus)
The steps and any description are KEGG's general ones. This genome's genes are matched to them by orthology.

Genes
MCA1246: putative methyltransferase CheR [K13924; EC 2.1.1.80, 3.1.1.61]
MCA1819: OmpA domain protein [K02557]

This pathway is Bacterial chemotaxis - Methylococcus capsulatus.
KEGG pathway mca02030
Class: Cellular Processes > Cell motility

Chemotaxis is the process by which cells sense chemical gradients in their environment and then move towards more favorable conditions. In chemotaxis, events at the receptors control autophosphorylation of the CheA histidine kinase, and the phosphohistidine is the substrate for the response regulator CheY, which catalyzes the transfer of the phosphoryl group to a conserved aspartate. The resulting CheY-P can interact with the switch mechanism in the motor. This interaction causes a change in behavior, such as in direction or speed of rotation of flagella.
